Gluconeogenesis in Marivita hallyeonensis

Class: Carbohydrate biosynthesis. Proteins placed by automatic annotation (unreviewed entries).

Member: pyruvate, water dikinase (EC 2.7.9.2). Genes: SAMN05443551_0925 (A0A1M5NIP4)
  pyruvate + ATP + H2O = phosphoenolpyruvate + AMP + phosphate + 2 H(+) [RHEA:11364]
Member: glucose-6-phosphate isomerase (EC 5.3.1.9). Genes: pgi (SAMN05443551_3078, A0A1M5VTY3)
  alpha-D-glucose 6-phosphate = beta-D-fructose 6-phosphate [RHEA:11816]
Member: triose-phosphate isomerase (EC 5.3.1.1). Genes: tpiA (SAMN05443551_1723, A0A1M5RDX9)
  D-glyceraldehyde 3-phosphate = dihydroxyacetone phosphate [RHEA:18585]
Member: phosphoenolpyruvate carboxykinase (ATP) (EC 4.1.1.49). Genes: pckA (SAMN05443551_3599, A0A1M5WYJ8)
  oxaloacetate + ATP = phosphoenolpyruvate + ADP + CO2 [RHEA:18617]
Member: pyruvate carboxylase (EC 6.4.1.1). Genes: SAMN05443551_1197 (A0A1M5P8E0)
  hydrogencarbonate + pyruvate + ATP = oxaloacetate + ADP + phosphate + H(+) [RHEA:20844]
